propanoyl CoA degradation I

Organism: Rhodobacter sphaeroides 2.4.1
Source: GCF_000012905Cyc 28.1 (computationally predicted pathway/genome database)

Reactions in order:
1. ATP + propanoyl-CoA + hydrogen carbonate <=> H+ + (S)-methylmalonyl-CoA + phosphate + ADP (EC 6.4.1.3; PROPIONYL-COA-CARBOXY-RXN)
   enzyme: propionyl-CoA carboxylase carboxyltransferase subunit, encoded by pccB (RSP_2189)
   enzyme: biotin carboxyl carrier protein;biotin carboxylase, encoded by pccA (RSP_2191)
   enzyme: Methylcrotonyl-CoA carboxylase beta chain, encoded by mccB (RSP_2508)
2. (S)-methylmalonyl-CoA <=> (R)-methylmalonyl-CoA (EC 5.1.99.1; METHYLMALONYL-COA-EPIM-RXN)
   enzyme: methylmalonyl-CoA epimerase, encoded by RSP_0812
3. (R)-methylmalonyl-CoA <=> succinyl-CoA (EC 5.4.99.2; METHYLMALONYL-COA-MUT-RXN)
   enzyme: methylmalonyl-CoA mutase, encoded by mcmA (RSP_2192)
   enzyme: (R)-ethylmalonyl-CoA mutase, encoded by MeaA (RSP_0961)

Genes (6): pccB, pccA, mccB, RSP_0812, mcmA, MeaA

Identifier: PROPIONMET-PWY
Synonyms: propionyl CoA degradation I
Pathway class: Propanoate Degradation
Part of: 2-oxobutanoate degradation I
Linked pathways: propanoyl-CoA -> fatty acid β-oxidation I (generic) -> ethylmalonyl-CoA pathway -> L-isoleucine degradation I -> L-valine degradation I
Evidence: computational
